A KEGG organism pathway
Organism: Acidaminococcus fermentans (Prokaryotes > Bacteria > other Bacillota > Acidaminococcus)
Genes are placed on KEGG's reference pathway by orthology. The organism may not use every step.

Reactions:
  L-Histidine <=> D-Histidine (R12313, EC 5.1.1.24). Catalysed by histidine racemase: Acfer_1540.
  L-Alanine <=> D-Alanine (R00401, EC 5.1.1.1). Catalysed by alanine racemase: Acfer_1461.
  D-Alanine => D-Alanyl-D-alanine. ATP + 2 D-Alanine <=> ADP + Orthophosphate + D-Alanyl-D-alanine (R01150, EC 6.3.2.4). Catalysed by D-alanine-D-alanine ligase: Acfer_1300.
  D-Glutamine => D-Glutamate. D-Glutamine + H2O <=> D-Glutamate + Ammonia (R01579, EC 3.5.1.2). Catalysed by glutaminase: Acfer_0049.
  D-Glutamate => UDP-N-acetylmuramoyl-L-alanyl-D-glutamate. ATP + UDP-N-acetylmuramoyl-L-alanine + D-Glutamate <=> ADP + Orthophosphate + UDP-N-acetylmuramoyl-L-alanyl-D-glutamate (R02783, EC 6.3.2.9). Catalysed by UDP-N-acetylmuramoylalanine--D-glutamate ligase: Acfer_1303.
  N-Acetyl-D-glutamate <=> N-Acetyl-L-glutamate (R13097, EC 5.1.1.25). Catalysed by L-Ala-D/L-Glu epimerase / N-acetyl-D-glutamate racemase: Acfer_1589.
  L-Glutamate <=> D-Glutamate (R00260, EC 5.1.1.3). Catalysed by glutamate racemase: Acfer_0031, Acfer_1754.
  LL-2,6-Diaminoheptanedioate <=> meso-2,6-Diaminoheptanedioate (R02735, EC 5.1.1.7). Catalysed by diaminopimelate epimerase: Acfer_0332.
  meso-2,6-Diaminoheptanedioate => L-Lysine. meso-2,6-Diaminoheptanedioate <=> L-Lysine + CO2 (R00451, EC 4.1.1.20). Catalysed by diaminopimelate decarboxylase: Acfer_1632.

Name of this pathway: D-Amino acid metabolism - Acidaminococcus fermentans
KEGG pathway afn00470
Class: Metabolism > Metabolism of other amino acids
